Regulon: Lus10042996.g targets
Species: Linum usitatissimum
Database: PlantRegMap
Method: promoter motif matches that lie in conserved elements or pass the FunTFBS conservation filter

Targets with a functional binding site (FunTFBS) (486):
Lus10025150.g, Lus10042269.g, Lus10011851.g, Lus10016661.g, Lus10028984.g, Lus10005357.g, Lus10029420.g, Lus10018695.g, Lus10020311.g, Lus10021324.g, Lus10040008.g, Lus10031321.g, Lus10038888.g, Lus10023141.g, Lus10030199.g, Lus10041424.g, Lus10019506.g, Lus10023344.g, Lus10042722.g, Lus10027863.g, Lus10013717.g, Lus10008475.g, Lus10002810.g, Lus10032041.g, Lus10002789.g,
Lus10008158.g, Lus10039816.g, Lus10035393.g, Lus10007817.g, Lus10037638.g, Lus10041930.g, Lus10008872.g, Lus10006749.g, Lus10015226.g, Lus10030598.g, Lus10006465.g, Lus10022300.g, Lus10030249.g, Lus10019814.g, Lus10033232.g, Lus10014325.g, Lus10002206.g, Lus10040418.g, Lus10020069.g, Lus10011860.g, Lus10031482.g, Lus10019493.g, Lus10033502.g, Lus10038206.g, Lus10006640.g,
Lus10042672.g, Lus10007906.g, Lus10014823.g, Lus10011574.g, Lus10007544.g, Lus10034967.g, Lus10039363.g, Lus10030990.g, Lus10002679.g, Lus10009907.g, Lus10037687.g, Lus10027733.g, Lus10014563.g, Lus10018053.g, Lus10024204.g, Lus10020898.g, Lus10002173.g, Lus10014384.g, Lus10023879.g, Lus10026035.g, Lus10018131.g, Lus10027803.g, Lus10034642.g, Lus10029957.g, Lus10043002.g,
Lus10020873.g, Lus10013782.g, Lus10035333.g, Lus10031885.g, Lus10011670.g, Lus10041050.g, Lus10005597.g, Lus10033433.g, Lus10009453.g, Lus10006351.g, Lus10018396.g, Lus10041291.g, Lus10029825.g, Lus10006304.g, Lus10027282.g, Lus10007646.g, Lus10007317.g, Lus10017854.g, Lus10036682.g, Lus10029768.g, Lus10025816.g, Lus10031826.g, Lus10009514.g, Lus10028699.g, Lus10028097.g,
Lus10001481.g, Lus10010020.g, Lus10014014.g, Lus10012344.g, Lus10004312.g, Lus10036051.g, Lus10038399.g, Lus10029240.g, Lus10013609.g, Lus10016822.g, Lus10040658.g, Lus10022752.g, Lus10034748.g, Lus10023853.g, Lus10010976.g, Lus10029368.g, Lus10027804.g, Lus10028281.g, Lus10011779.g, Lus10013152.g, Lus10041002.g, Lus10034515.g, Lus10012275.g, Lus10005975.g, Lus10007970.g,
Lus10007021.g, Lus10026335.g, Lus10030379.g, Lus10025898.g, Lus10031096.g, Lus10028861.g, Lus10005331.g, Lus10005106.g, Lus10043395.g, Lus10032391.g, Lus10008254.g, Lus10028957.g, Lus10030731.g, Lus10018894.g, Lus10014157.g, Lus10013896.g, Lus10005456.g, Lus10019034.g, Lus10012082.g, Lus10032231.g, Lus10024725.g, Lus10017252.g, Lus10006871.g, Lus10006664.g, Lus10026849.g,
Lus10018449.g, Lus10032753.g, Lus10021901.g, Lus10037459.g, Lus10018255.g, Lus10007952.g, Lus10017385.g, Lus10010945.g, Lus10035570.g, Lus10033262.g, Lus10008628.g, Lus10015274.g, Lus10020290.g, Lus10016751.g, Lus10011918.g, Lus10035607.g, Lus10005034.g, Lus10020282.g, Lus10008631.g, Lus10027504.g, Lus10017896.g, Lus10012723.g, Lus10022356.g, Lus10028288.g, Lus10038473.g,
Lus10019902.g, Lus10026980.g, Lus10032233.g, Lus10010617.g, Lus10026129.g, Lus10024169.g, Lus10000591.g, Lus10029991.g, Lus10007253.g, Lus10007189.g, Lus10001815.g, Lus10002347.g, Lus10027309.g, Lus10040030.g, Lus10042358.g, Lus10010150.g, Lus10039235.g, Lus10029870.g, Lus10017193.g, Lus10001294.g, Lus10001838.g, Lus10027866.g, Lus10029423.g, Lus10004978.g, Lus10018549.g,
Lus10005244.g, Lus10015909.g, Lus10031884.g, Lus10010528.g, Lus10012826.g, Lus10007965.g, Lus10042258.g, Lus10035074.g, Lus10013593.g, Lus10013826.g, Lus10036948.g, Lus10041727.g, Lus10039752.g, Lus10013849.g, Lus10036766.g, Lus10039265.g, Lus10026911.g, Lus10013918.g, Lus10003620.g, Lus10000968.g, Lus10000986.g, Lus10031892.g, Lus10012808.g, Lus10023077.g, Lus10027886.g,
Lus10027990.g, Lus10008782.g, Lus10012879.g, Lus10013931.g, Lus10032341.g, Lus10008990.g, Lus10017493.g, Lus10028511.g, Lus10041938.g, Lus10036443.g, Lus10014396.g, Lus10025747.g, Lus10038350.g, Lus10020107.g, Lus10024310.g, Lus10015459.g, Lus10035758.g, Lus10022290.g, Lus10016009.g, Lus10032353.g, Lus10032880.g, Lus10007617.g, Lus10025090.g, Lus10008238.g, Lus10027390.g,
Lus10029266.g, Lus10003128.g, Lus10041726.g, Lus10006829.g, Lus10039061.g, Lus10042589.g, Lus10016930.g, Lus10039322.g, Lus10042584.g, Lus10015228.g, Lus10024323.g, Lus10020627.g, Lus10024878.g, Lus10042327.g, Lus10030470.g, Lus10023949.g, Lus10029273.g, Lus10004283.g, Lus10020289.g, Lus10023305.g, Lus10027281.g, Lus10006701.g, Lus10011577.g, Lus10038890.g, Lus10002149.g,
Lus10010872.g, Lus10033971.g, Lus10007888.g, Lus10029371.g, Lus10012895.g, Lus10004216.g, Lus10024879.g, Lus10034862.g, Lus10010858.g, Lus10002185.g, Lus10003996.g, Lus10023237.g, Lus10025026.g, Lus10041598.g, Lus10012657.g, Lus10001555.g, Lus10031240.g, Lus10035337.g, Lus10039856.g, Lus10030600.g, Lus10040349.g, Lus10009633.g, Lus10023238.g, Lus10003664.g, Lus10030889.g,
Lus10025495.g, Lus10020098.g, Lus10018393.g, Lus10037710.g, Lus10006224.g, Lus10022849.g, Lus10029826.g, Lus10015800.g, Lus10006846.g, Lus10029760.g, Lus10004445.g, Lus10033938.g, Lus10028589.g, Lus10006260.g, Lus10008959.g, Lus10022775.g, Lus10016790.g, Lus10027778.g, Lus10025149.g, Lus10022756.g, Lus10009018.g, Lus10025614.g, Lus10039825.g, Lus10029200.g, Lus10036995.g,
Lus10010352.g, Lus10041811.g, Lus10037231.g, Lus10034022.g, Lus10002110.g, Lus10040234.g, Lus10033380.g, Lus10005518.g, Lus10041882.g, Lus10005041.g, Lus10002835.g, Lus10012605.g, Lus10022607.g, Lus10020404.g, Lus10028754.g, Lus10035275.g, Lus10017616.g, Lus10008817.g, Lus10034349.g, Lus10028871.g, Lus10030601.g, Lus10023889.g, Lus10037239.g, Lus10003008.g, Lus10010285.g,
Lus10037297.g, Lus10009718.g, Lus10012051.g, Lus10043129.g, Lus10027812.g, Lus10022301.g, Lus10041052.g, Lus10018801.g, Lus10022789.g, Lus10009660.g, Lus10011800.g, Lus10042915.g, Lus10034119.g, Lus10006470.g, Lus10000385.g, Lus10018246.g, Lus10003837.g, Lus10038355.g, Lus10014821.g, Lus10032504.g, Lus10038077.g, Lus10036874.g, Lus10012995.g, Lus10003967.g, Lus10028985.g,
Lus10012215.g, Lus10000510.g, Lus10024120.g, Lus10012055.g, Lus10004228.g, Lus10043384.g, Lus10016420.g, Lus10018247.g, Lus10025051.g, Lus10007323.g, Lus10032277.g, Lus10023376.g, Lus10002560.g, Lus10036839.g, Lus10012782.g, Lus10015415.g, Lus10030449.g, Lus10009021.g, Lus10015187.g, Lus10007321.g, Lus10007086.g, Lus10018103.g, Lus10028685.g, Lus10042557.g, Lus10040799.g,
Lus10011590.g, Lus10006133.g, Lus10013124.g, Lus10026696.g, Lus10025283.g, Lus10019374.g, Lus10035265.g, Lus10007954.g, Lus10013352.g, Lus10024555.g, Lus10023867.g, Lus10038850.g, Lus10033331.g, Lus10015325.g, Lus10009659.g, Lus10002441.g, Lus10018142.g, Lus10006385.g, Lus10030890.g, Lus10010140.g, Lus10009812.g, Lus10003743.g, Lus10036801.g, Lus10019240.g, Lus10004095.g,
Lus10039153.g, Lus10003619.g, Lus10030033.g, Lus10019021.g, Lus10011635.g, Lus10041884.g, Lus10018274.g, Lus10006507.g, Lus10021340.g, Lus10012190.g, Lus10017041.g, Lus10006225.g, Lus10001265.g, Lus10022739.g, Lus10018893.g, Lus10032382.g, Lus10032262.g, Lus10027983.g, Lus10039404.g, Lus10034137.g, Lus10035273.g, Lus10009442.g, Lus10037011.g, Lus10006506.g, Lus10005019.g,
Lus10030217.g, Lus10007495.g, Lus10008408.g, Lus10037201.g, Lus10016745.g, Lus10031400.g, Lus10013350.g, Lus10041883.g, Lus10036767.g, Lus10034633.g, Lus10008166.g, Lus10012700.g, Lus10016834.g, Lus10029194.g, Lus10037901.g, Lus10021631.g, Lus10019038.g, Lus10009004.g, Lus10026904.g, Lus10026310.g, Lus10037611.g, Lus10014835.g, Lus10020669.g, Lus10004386.g, Lus10036531.g,
Lus10030250.g, Lus10036534.g, Lus10001956.g, Lus10000646.g, Lus10022611.g, Lus10033129.g, Lus10032545.g, Lus10013924.g, Lus10008025.g, Lus10032039.g, Lus10019976.g
